L-leucine biosynthesis in Leptospira neocaledonica

Class: Amino-acid biosynthesis. Proteins placed by automatic annotation (unreviewed entries).

Sub-pathway: L-leucine from 3-methyl-2-oxobutanoate
Step 1 of 4: 2-isopropylmalate synthase (EC 2.3.3.13). Genes: leuA (CH365_00850, A0A2N0A479)
  3-methyl-2-oxobutanoate + acetyl-CoA + H2O = (2S)-2-isopropylmalate + CoA + H(+) [RHEA:21524]
Step 2 of 4: 3-isopropylmalate dehydratase (EC 4.2.1.33). Genes: leuC (CH365_01295, A0A2N0A3K0), leuD (CH365_02095, A0A2N0A3Y2), leuC (CH365_02090, A0A2N0A415), leuD (CH365_01290, A0A2N0A434)
  (2R,3S)-3-isopropylmalate = (2S)-2-isopropylmalate [RHEA:32287]
Step 3 of 4: 3-isopropylmalate dehydrogenase (EC 1.1.1.85). Genes: leuB (CH365_01045, A0A2N0A3H4)
  (2R,3S)-3-isopropylmalate + NAD(+) = 4-methyl-2-oxopentanoate + CO2 + NADH [RHEA:32271]
Step 4 of 4: branched-chain-amino-acid transaminase (EC 2.6.1.42). Genes: ilvE (CH365_06605, A0A2N0A1Q3)
  L-leucine + 2-oxoglutarate = 4-methyl-2-oxopentanoate + L-glutamate [RHEA:18321]
  L-valine + 2-oxoglutarate = 3-methyl-2-oxobutanoate + L-glutamate [RHEA:24813]
  L-isoleucine + 2-oxoglutarate = (S)-3-methyl-2-oxopentanoate + L-glutamate [RHEA:24801]
